Pathway: Ribosome biogenesis in eukaryotes - Candidatus Thiocaldithrix dubininis
KEGG pathway tdu03008
Organism: Candidatus Thiocaldithrix dubininis (Prokaryotes > Bacteria > other Gammaproteobacteria > Thiocaldithrix)
Projected from a reference pathway through KEGG orthologs, so not all of it need apply to this organism.
Class: Genetic Information Processing > Translation

Ribosomes are the cellular factories responsible for making proteins. In eukaryotes, ribosome biogenesis involves the production and correct assembly of four rRNAs and about 80 ribosomal proteins. It requires hundreds of factors not present in the mature particle. In the absence of these proteins, ribosome biogenesis is stalled and cell growth is terminated even under optimal growth conditions. The primary pre-rRNA transcript is assembled into the 90S pre-ribosome, which contains both 40S and 60S assembly factors. Within this complex, the pre-rRNA is cleaved. pre-60S ribosomes are subjected to several sequential processing steps in the nucleoplasm involving numerous assembly intermediates before it is exported to the cytoplasm and matured into the 60S ribosomal subunit. The pre-40S ribosome is matured to the small ribosomal subunit in the cytoplasm by cleavage.

## Genes
  rnc (QJT80_09290): ribonuclease III [K03685; EC 3.1.26.3]
  orn (QJT80_00160): oligoribonuclease [K13288; EC 3.1.-.-]
